L-leucine biosynthesis in Manihot esculenta

Class: Amino-acid biosynthesis. Proteins placed by automatic annotation (unreviewed entries).

Sub-pathway: L-leucine from 3-methyl-2-oxobutanoate
Step 1 of 4: 2-isopropylmalate synthase (EC 2.3.3.13). Genes: MANES_11G115800v8 (A0A2C9V0H4)
  3-methyl-2-oxobutanoate + acetyl-CoA + H2O = (2S)-2-isopropylmalate + CoA + H(+) [RHEA:21524]
Step 3 of 4: 3-isopropylmalate dehydrogenase (EC 1.1.1.85). Genes: MANES_11G062800v8 (A0A2C9UYW2)
  (2R,3S)-3-isopropylmalate + NAD(+) = 4-methyl-2-oxopentanoate + CO2 + NADH [RHEA:32271]

Not placed at a step:
Other members. Genes: MANES_15G046300v8 (A0A2C9UCX7), MANES_03G126233v8 (A0A2C9W7T6), MANES_03G158200v8 (A0A2C9W9D9), MANES_03G158100v8 (A0A2C9WAE1)
